Hepatitis C and hepatocellular carcinoma
Organism: Bos taurus. WikiPathways WP3646.
This pathway was inferred from Homo sapiens pathway WP3646.gpml (WP3646_r142011) with a 95.0% conversion rate.
Classified as: disease pathway; hepatocellular carcinoma

Pathway model based on hub miRNAs and their putative targets from network analysis.
* From a set of differentially expressed genes in both chronic HCV (hepatitis C virus) and HCC (hepatocellular carcinoma) samples, a protein-protein network was constructed using STRING and GeneMANIA.
* After topological analysis and network visualization in Cytoscape, the top hub genes were identified.
* miRNAs related to hub genes were identified using miRTarBase server and combined with the PPI network to constructed a miRNA-Hubgene network.

Based on Figure 4 from Poortahmasebi et al, How Hepatitis C Virus Leads to Hepatocellular Carcinoma: A Network-Based Study. 

Proteins on this pathway have targeted assays available via the CPTAC Assay Portal.

Steps of the pathway (the order is not curated; it follows the arrows of the diagram):
1. bta-mir-34a (MIR34A) inhibits (LEF1, HNF1A)
2. (LEF1, HNF1A) leads to BIRC5
3. (LEF1, HNF1A) leads to (CCND1, MYC, JUN)
4. BIRC5 inhibits CASP9
5. CASP9 leads to [Apoptosis]
6. (CCND1, MYC, JUN) leads to [Cell proliferation]
7. bta-mir-744 (MIR744) inhibits FRZB
8. FRZB -- [WNT signaling]
9. [WNT signaling] leads to (LEF1, HNF1A) (dashed line)
10. bta-mir-155 (MIR155) inhibits PODXL
11. PODXL leads to MMP1
12. PODXL -- [MAPK signaling]
13. PODXL leads to [Cell proliferation]
14. MMP1 leads to [Angiogenesis]
15. [MAPK signaling] leads to MAPK3 (dashed line)
16. MAPK3 leads to MYC
17. MYC leads to [Cell proliferation]
18. bta-mir-34a (MIR34A) inhibits MYOF
19. MYOF leads to VEGFA
20. VEGFA leads to [Angiogenesis]
21. (bta-mir-34a (MIR34A), bta-mir-155 (MIR155)) inhibits RRM2
22. RRM2 leads to [Cell cycle progression]
23. bta-mir-34a (MIR34A) inhibits BIRC3
24. BIRC3 inhibits (CASP3, CASP9, CASP7)
25. (CASP3, CASP9, CASP7) leads to [Apoptosis]
26. bta-mir-155 (MIR155) inhibits IL6
27. bta-mir-155 (MIR155) inhibits CXCL8
28. bta-mir-155 (MIR155) inhibits COL4A2
29. IL6 leads to IL6R
30. IL6R leads to JAK1
31. JAK1 leads to STAT3
32. JAK1 leads to AKT1
33. STAT3 leads to HIF1A
34. HIF1A leads to VEGFA
35. AKT1 leads to E2F2
36. AKT1 inhibits CDKN1A
37. AKT1 leads to BRCA1
38. AKT1 leads to PTPN11
39. E2F2 leads to RRM2
40. CDKN1A leads to [Apoptosis]
41. BRCA1 leads to [DNA repair]
42. PTPN11 leads to GRB2
43. GRB2 leads to SOS1
44. SOS1 -- [MAPK signaling]
45. [MAPK signaling] leads to BCL2L1 (dashed line)
46. [MAPK signaling] leads to (CCND1, MYC) (dashed line)
47. BCL2L1 inhibits [Apoptosis]
48. (CCND1, MYC) leads to [Cell proliferation]
49. CXCL8 leads to CXCR1
50. CXCR1 -- [PI3K signaling]
51. [PI3K signaling] leads to AKT1 (dashed line)
52. COL4A2 leads to Cell migration
53. COL4A2 -- [NFKB1 signaling]
54. [NFKB1 signaling] leads to NFKB1 (dashed line)
55. NFKB1 leads to (CCND1, BIRC3, BCL2L1)
56. NFKB1 leads to (PTGS2, NOS2)
57. (CCND1, BIRC3, BCL2L1) inhibits [Apoptosis]
58. (PTGS2, NOS2) leads to [Angiogenesis]
59. (MIR24-1, bta-mir-24-2 (MIR24-2)) inhibits BRCA1
60. (MIR92A1, bta-mir-92a-2 (MIR92A-2)) inhibits UCHL1
61. UCHL1 leads to TP53
62. TP53 leads to [Apoptosis]
63. bta-mir-34a (MIR34A) inhibits CD44
64. CD44 leads to CTTN
65. CD44 leads to VAV2
66. CTTN -- [MAPK signaling]
67. [MAPK signaling] leads to Cell growth and survival (dashed line)
68. VAV2 leads to RAC1
69. VAV2 leads to MAPK8
70. RAC1 -- [Cytoskeleton activation]
71. [Cytoskeleton activation] leads to Cell growth and survival (dashed line)
72. MAPK8 leads to JUN
73. JUN leads to (VEGFA, CCND1, CXCL8, MMP1)
74. (VEGFA, CCND1, CXCL8, MMP1) leads to ([Cell migration], [Angiogenesis], [Cell proliferation]) (dashed line)
75. (MIR24-1, bta-mir-24-2 (MIR24-2), bta-mir-744 (MIR744)) inhibits TGFB1
76. TGFB1 leads to TGFBR1
77. TGFBR1 -- [MAPK signaling]
78. TGFBR1 leads to (SMAD3, SMAD4)
79. [MAPK signaling] leads to MAPK14 (dashed line)
80. MAPK14 leads to [Apoptosis]
81. (SMAD3, SMAD4) leads to (FASLG, CDKN1A)
82. (SMAD3, SMAD4) inhibits MYC
83. (FASLG, CDKN1A) leads to [Apoptosis]
84. bta-mir-155 (MIR155) inhibits JUN

Gene products (55): BIRC3, MAPK14, RRM2, VEGFA, FASLG, COL4A2, RAC1, BCL2L1, CXCR1, BIRC5, MIR34A, VAV2, STAT3, PODXL, PTPN11, UCHL1, MAPK3, CCND1, FRZB, TP53, JAK1, CXCL8, MMP1, MIR744, NFKB1, AKT1, MYOF, IL6R, LEF1, BRCA1, CD44, IL6, SOS1, CASP9, TGFB1, CTTN, SMAD3, PTGS2, E2F2, GRB2, HIF1A, MYC, CASP3, CDKN1A, HNF1A, JUN, CASP7, MIR155, MIR24-1, MIR24-2, MIR92A-2, NOS2, MAPK8, SMAD4, TGFBR1

Linked pathways: Angiogenesis; WNT signaling; PI3K signaling; Cell cycle progression; NFKB1 signaling; Cell proliferation; MAPK signaling; DNA repair; Cytoskeleton activation; Cell migration; Apoptosis
References:
- Poortahmasebi V et al. (2016) How Hepatitis C Virus Leads to Hepatocellular Carcinoma: A Network-Based Study. Hepat Mon. PMID 27148389